A KEGG organism pathway
Organism: Niabella yanshanensis (Prokaryotes > Bacteria > Bacteroidota > Niabella)
The steps and any description are KEGG's general ones. This genome's genes are matched to them by orthology.

Reactions:
  3-Chloro-2-methyldienelactone => 3-Chloro-2-methylmaleylacetate. 3-Chloro-2-methyldienelactone + H2O <=> 3-Chloro-2-methylmaleylacetate (R09220, EC 3.1.1.45). Catalysed by carboxymethylenebutenolidase: U0035_13375.
  2-Chloro-5-methyl-cis-dienelactone => 2-Chloro-5-methylmaleylacetate. 2-Chloro-5-methyl-cis-dienelactone + H2O <=> 2-Chloro-5-methylmaleylacetate (R09222, EC 3.1.1.45). Catalysed by carboxymethylenebutenolidase: U0035_13375.

The pathway described above: Toluene degradation - Niabella yanshanensis
KEGG pathway nyn00623
Class: Metabolism > Xenobiotics biodegradation and metabolism
